One subsystem of Amanita_muscaria_koide_bx008_gca_000827485.Amanita_muscaria_Koide_BX008_v1.0 (zoey-rw/soil_microbe_GEMs), a genome-scale metabolic model of Amanita muscaria Koide BX008: 12 reactions and 10 genes.
The model file names no subsystems; reactions are grouped by the subsystem or pathway that their identifiers have in BiGG, VMH, KEGG or MetaCyc, so a group may be only a fragment of its pathway.

- phosphate + N-ribosylnicotinamide ⇌ H+ + nicotinamide + alpha-D-ribose 1-phosphate(2-) in the cytosol. N-Ribosylnicotinamide:orthophosphate ribosyltransferase (2.4.2.1), encoded by KIL66149.
- H2O + nicotinamide → ammonium + nicotinate in the cytosol. Nicotinamide amidohydrolase (3.5.1.19), encoded by KIL71565.
- H+ + nicotinate + alpha-D-ribose 1-phosphate(2-) ⇌ D-ribosylnicotinate + phosphate in the cytosol. Nicotinate D-ribonucleoside:orthophosphate ribosyltransferase (2.4.2.1), encoded by KIL66149.
- ATP(4-) + D-ribosylnicotinate → ADP(3-) + H+ + nicotinate D-ribonucleotide(2-) in the cytosol. ATP:D-ribosylnicotinate 5-phosphotransferase (2.7.1.173), encoded by KIL66298.
- ATP(4-) + H+ + nicotinate D-ribonucleotide(2-) → deamido-NAD(2-) + diphosphate(3-) in the cytosol. ATP:nicotinamide-nucleotide adenylyltransferase (2.7.7.1|2.7.7.18), encoded by KIL59457 or KIL68777.
- ATP(4-) + deamido-NAD(2-) + L-glutamine zwitterion + H2O → AMP(2-) + L-glutamate + H+ + NAD(1-) + diphosphate(3-) in the cytosol. Deamido-NAD+:L-glutamine amido-ligase (AMP-forming) (6.3.5.1), encoded by KIL69432.
- ATP(4-) + NAD(1-) → ADP(3-) + H+ + NADP(3-) in the cytosol. ATP:NAD+ 2'-phosphotransferase (2.7.1.23), encoded by KIL68926.
- H2O + NAD(1-) → AMP(2-) + 2 H+ + NMN(-) in the cytosol. NAD+ phosphohydrolase (3.6.1.9|3.6.1.22), encoded by KIL68729.
- ATP(4-) + H+ + NMN(-) → NAD(1-) + diphosphate(3-) in the cytosol. ATP:nicotinamide-nucleotide adenylyltransferase (2.7.7.1|2.7.7.18), encoded by KIL59457 or KIL68777.
- H2O + D-ribosylnicotinate ⇌ H+ + nicotinate + D-ribose in the cytosol. nicotinate D-ribonucleoside ribohydrolase (3.2.2.3), encoded by KIL66243.
- ATP(4-) + H2O + nicotinate + 5-O-phosphonato-alpha-D-ribofuranosyl diphosphate(5-) → ADP(3-) + nicotinate D-ribonucleotide(2-) + phosphate + diphosphate(3-) in the cytosol. 5-phospho-D-ribose 1-diphosphate:nicotinate ligase (ADP. diphosphate-forming) (6.3.4.21), encoded by KIL67474.
- ATP(4-) + N-ribosylnicotinamide → ADP(3-) + H+ + NMN(-) in the cytosol. ATP:N-ribosylnicotinamide 5'-phosphotransferase (2.7.1.22), encoded by KIL66298.

Subsystem: Nicotinate and nicotinamide metabolism